EMBL GEMs Rhodopseudomonas palustris JSC 3b: Cell Envelope Biosynthesis
Organism: Rhodopseudomonas palustris JSC 3b
121 reactions and 53 genes.
The model file names no subsystems; reactions are grouped by the subsystem or pathway that their identifiers have in BiGG, VMH, KEGG or MetaCyc, so a group may be only a fragment of its pathway.

1. 3-oxoacyl-[acyl-carrier-protein] reductase (n-C4:0), EC 1.1.1.100
   Acetoacetyl-ACP + H+ + NADPH <=> (3R)-3-Hydroxyacyl-[acyl-carrier protein] + NADP+  (cytosol)
   Genes: WP_027276568.1 or WP_027276714.1 or WP_027276872.1 or WP_027278669.1 or WP_027278716.1 or WP_027278814.1

2. 3-hydroxyacyl-[acyl-carrier-protein] dehydratase (n-C4:0), EC 4.2.1.58
   (3R)-3-Hydroxyacyl-[acyl-carrier protein] => But-2-enoyl-[acyl-carrier protein] + H2O  (cytosol)
   Genes: WP_027277437.1 or WP_027277776.1 or WP_027278787.1

3. Enoyl-[acyl-carrier-protein] reductase (NADH) (n-C4:0), EC 2.3.1.-
   But-2-enoyl-[acyl-carrier protein] + H+ + NADH => Butyryl-ACP (n-C4:0ACP) + NAD+  (cytosol)
   Genes: WP_027276839.1 or WP_027278785.1 or WP_027279412.1

4. 3-oxoacyl-[acyl-carrier-protein] synthase (n-C6:0), EC 2.3.1.86
   Butyryl-ACP (n-C4:0ACP) + H+ + Malonyl-[acyl-carrier protein] => 3-Oxohexanoyl-[acyl-carrier protein] + Acyl carrier protein + CO2  (cytosol)
   Genes: WP_027276874.1 or WP_027277228.1 or WP_027278786.1

5. 3-oxoacyl-[acyl-carrier-protein] reductase (n-C6:0), EC 2.3.1.86
   3-Oxohexanoyl-[acyl-carrier protein] + H+ + NADPH <=> (R)-3-Hydroxyhexanoyl-[acyl-carrier protein] + NADP+  (cytosol)
   Genes: WP_027276568.1 or WP_027276714.1 or WP_027276872.1 or WP_027278669.1 or WP_027278716.1 or WP_027278814.1

6. 3-hydroxyacyl-[acyl-carrier-protein] dehydratase (n-C6:0), EC 4.2.1.59
   (R)-3-Hydroxyhexanoyl-[acyl-carrier protein] => H2O + Trans-Hex-2-enoyl-[acyl-carrier protein]  (cytosol)
   Genes: WP_027277437.1 or WP_027277776.1 or WP_027278787.1

7. Enoyl-[acyl-carrier-protein] reductase (NADH) (n-C6:0), EC 2.3.1.-
   H+ + NADH + Trans-Hex-2-enoyl-[acyl-carrier protein] => Hexanoyl-ACP (n-C6:0ACP) + NAD+  (cytosol)
   Genes: WP_027276839.1 or WP_027278785.1 or WP_027279412.1

8. 3-oxoacyl-[acyl-carrier-protein] synthase (n-C8:0), EC 2.3.1.86
   H+ + Hexanoyl-ACP (n-C6:0ACP) + Malonyl-[acyl-carrier protein] => 3-Oxooctanoyl-[acyl-carrier protein] + Acyl carrier protein + CO2  (cytosol)
   Genes: WP_027276874.1 or WP_027277228.1 or WP_027278786.1

9. 3-oxoacyl-[acyl-carrier-protein] reductase (n-C8:0), EC 2.3.1.86
   3-Oxooctanoyl-[acyl-carrier protein] + H+ + NADPH <=> (R)-3-Hydroxyoctanoyl-[acyl-carrier protein] + NADP+  (cytosol)
   Genes: WP_027276568.1 or WP_027276714.1 or WP_027276872.1 or WP_027278669.1 or WP_027278716.1 or WP_027278814.1

10. 3-hydroxyacyl-[acyl-carrier-protein] dehydratase (n-C8:0), EC 4.2.1.59
   (R)-3-Hydroxyoctanoyl-[acyl-carrier protein] => H2O + Trans-Oct-2-enoyl-[acyl-carrier protein]  (cytosol)
   Genes: WP_027277437.1 or WP_027277776.1 or WP_027278787.1

11. Enoyl-[acyl-carrier-protein] reductase (NADH) (n-C8:0), EC 2.3.1.-
   H+ + NADH + Trans-Oct-2-enoyl-[acyl-carrier protein] => NAD+ + Octanoyl-ACP (n-C8:0ACP)  (cytosol)
   Genes: WP_027276839.1 or WP_027278785.1 or WP_027279412.1

12. 3-oxoacyl-[acyl-carrier-protein] synthase (n-C10:0), EC 2.3.1.86
   H+ + Malonyl-[acyl-carrier protein] + Octanoyl-ACP (n-C8:0ACP) => 3-Oxodecanoyl-[acyl-carrier protein] + Acyl carrier protein + CO2  (cytosol)
   Genes: WP_027276874.1 or WP_027277228.1 or WP_027278786.1

13. 3-oxoacyl-[acyl-carrier-protein] reductase (n-C10:0), EC 2.3.1.86
   3-Oxodecanoyl-[acyl-carrier protein] + H+ + NADPH <=> (R)-3-Hydroxydecanoyl-[acyl-carrier protein] + NADP+  (cytosol)
   Genes: WP_027276568.1 or WP_027276714.1 or WP_027276872.1 or WP_027278669.1 or WP_027278716.1 or WP_027278814.1

14. 3-hydroxyacyl-[acyl-carrier-protein] dehydratase (n-C10:0), EC 4.2.1.59
   (R)-3-Hydroxydecanoyl-[acyl-carrier protein] => H2O + Trans-Dec-2-enoyl-[acyl-carrier protein]  (cytosol)
   Genes: WP_027277437.1 or WP_027277776.1 or WP_027278787.1

15. Enoyl-[acyl-carrier-protein] reductase (NADH) (n-C10:0), EC 2.3.1.-
   H+ + NADH + Trans-Dec-2-enoyl-[acyl-carrier protein] => Decanoyl-ACP (n-C10:0ACP) + NAD+  (cytosol)
   Genes: WP_027276839.1 or WP_027278785.1 or WP_027279412.1

16. 3-oxoacyl-[acyl-carrier-protein] synthase (n-C12:0), EC 2.3.1.86
   Decanoyl-ACP (n-C10:0ACP) + H+ + Malonyl-[acyl-carrier protein] => 3-Oxododecanoyl-[acyl-carrier protein] + Acyl carrier protein + CO2  (cytosol)
   Genes: WP_027276874.1 or WP_027277228.1 or WP_027278786.1

17. 3-oxoacyl-[acyl-carrier-protein] reductase (n-C12:0), EC 2.3.1.86
   3-Oxododecanoyl-[acyl-carrier protein] + H+ + NADPH <=> (R)-3-Hydroxydodecanoyl-[acyl-carrier protein] + NADP+  (cytosol)
   Genes: WP_027276568.1 or WP_027276714.1 or WP_027276872.1 or WP_027278669.1 or WP_027278716.1 or WP_027278814.1

18. 3-hydroxyacyl-[acyl-carrier-protein] dehydratase (n-C12:0), EC 4.2.1.59
   (R)-3-Hydroxydodecanoyl-[acyl-carrier protein] => H2O + Trans-Dodec-2-enoyl-[acyl-carrier protein]  (cytosol)
   Genes: WP_027277437.1 or WP_027277776.1 or WP_027278787.1

19. Enoyl-[acyl-carrier-protein] reductase (NADH) (n-C12:0), EC 2.3.1.-
   H+ + NADH + Trans-Dodec-2-enoyl-[acyl-carrier protein] => Dodecanoyl-ACP (n-C12:0ACP) + NAD+  (cytosol)
   Genes: WP_027276839.1 or WP_027278785.1 or WP_027279412.1

20. 3-oxoacyl-[acyl-carrier-protein] synthase (n-C14:0), EC 2.3.1.86
   Dodecanoyl-ACP (n-C12:0ACP) + H+ + Malonyl-[acyl-carrier protein] => 3-Oxotetradecanoyl-[acyl-carrier protein] + Acyl carrier protein + CO2  (cytosol)
   Genes: WP_027276874.1 or WP_027277228.1 or WP_027278786.1

21. 3-oxoacyl-[acyl-carrier-protein] reductase (n-C14:0), EC 2.3.1.86
   3-Oxotetradecanoyl-[acyl-carrier protein] + H+ + NADPH <=> (R)-3-Hydroxytetradecanoyl-[acyl-carrier protein] + NADP+  (cytosol)
   Genes: WP_027276568.1 or WP_027276714.1 or WP_027276872.1 or WP_027278669.1 or WP_027278716.1 or WP_027278814.1

22. 3-hydroxyacyl-[acyl-carrier-protein] dehydratase (n-C14:0), EC 4.2.1.59
   (R)-3-Hydroxytetradecanoyl-[acyl-carrier protein] => H2O + Trans-Tetradec-2-enoyl-[acyl-carrier protein]  (cytosol)
   Genes: WP_027277437.1 or WP_027277776.1 or WP_027278787.1

23. Enoyl-[acyl-carrier-protein] reductase (NADH) (n-C14:0), EC 2.3.1.-
   H+ + NADH + Trans-Tetradec-2-enoyl-[acyl-carrier protein] => Myristoyl-ACP (n-C14:0ACP) + NAD+  (cytosol)
   Genes: WP_027276839.1 or WP_027278785.1 or WP_027279412.1

24. 3-oxoacyl-[acyl-carrier-protein] synthase (n-C16:0), EC 2.3.1.86
   H+ + Malonyl-[acyl-carrier protein] + Myristoyl-ACP (n-C14:0ACP) => 3-Oxohexadecanoyl-[acyl-carrier protein] + Acyl carrier protein + CO2  (cytosol)
   Genes: WP_027276874.1 or WP_027277228.1 or WP_027278786.1

25. 3-oxoacyl-[acyl-carrier-protein] reductase (n-C16:0), EC 2.3.1.86
   3-Oxohexadecanoyl-[acyl-carrier protein] + H+ + NADPH <=> R-3-hydroxypalmitoyl-[acyl-carrier protein] + NADP+  (cytosol)
   Genes: WP_027276568.1 or WP_027276714.1 or WP_027276872.1 or WP_027278669.1 or WP_027278716.1 or WP_027278814.1

26. 3-hydroxyacyl-[acyl-carrier-protein] dehydratase (n-C16:0), EC 4.2.1.59
   R-3-hydroxypalmitoyl-[acyl-carrier protein] => H2O + Trans-Hexadec-2-enoyl-[acyl-carrier protein]  (cytosol)
   Genes: WP_027277437.1 or WP_027277776.1 or WP_027278787.1

27. Enoyl-[acyl-carrier-protein] reductase (NADH) (n-C16:0), EC 1.3.1.9
   H+ + NADH + Trans-Hexadec-2-enoyl-[acyl-carrier protein] => NAD+ + Palmitoyl-ACP (n-C16:0ACP)  (cytosol)
   Genes: WP_027276839.1 or WP_027278785.1 or WP_027279412.1

28. 3-oxoacyl-[acyl-carrier-protein] synthase (n-C18:0), EC 2.3.1.41
   H+ + Malonyl-[acyl-carrier protein] + Palmitoyl-ACP (n-C16:0ACP) => 3-Oxooctadecanoyl-[acyl-carrier protein] + Acyl carrier protein + CO2  (cytosol)
   Genes: WP_027276874.1 or WP_027277228.1 or WP_027278786.1

29. 3-oxoacyl-[acyl-carrier-protein] reductase (n-C18:0), EC 1.1.1.100
   3-Oxooctadecanoyl-[acyl-carrier protein] + H+ + NADPH <=> (R)-3-Hydroxyoctadecanoyl-[acyl-carrier protein] + NADP+  (cytosol)
   Genes: WP_027276568.1 or WP_027276714.1 or WP_027276872.1 or WP_027278669.1 or WP_027278716.1 or WP_027278814.1

30. 3-hydroxyacyl-[acyl-carrier-protein] dehydratase (n-C18:0), EC 4.2.1.61
   (R)-3-Hydroxyoctadecanoyl-[acyl-carrier protein] => H2O + Trans-octadec-2-enoyl-[acyl-carrier protein]  (cytosol)
   Genes: WP_027277437.1 or WP_027277776.1 or WP_027278787.1

31. Enoyl-[acyl-carrier-protein] reductase (NADH) (n-C18:0), EC 1.3.1.9
   H+ + NADH + Trans-octadec-2-enoyl-[acyl-carrier protein] => NAD+ + Octadecanoyl-ACP (n-C18:0ACP)  (cytosol)
   Genes: WP_027276839.1 or WP_027278785.1 or WP_027279412.1

32. Enoyl-[acyl-carrier-protein] reductase (NADPH) (n-C18:0), EC 1.3.1.10
   H+ + NADPH + Trans-octadec-2-enoyl-[acyl-carrier protein] => NADP+ + Octadecanoyl-ACP (n-C18:0ACP)  (cytosol)
   Genes: WP_027278785.1 or WP_027279412.1

33. Acyl-[acyl-carrier-protein] synthetase  (n-C14:1), EC 6.2.1.20
   Acyl carrier protein + ATP + Tetradecenoate (n-C14:1) => AMP + Diphosphate + Cis-tetradec-7-enoyl-[acyl-carrier protein] (n-C14:1)  (cytosol)

34. 3-oxoacyl-[acyl-carrier-protein] synthase (n-C16:1), EC 2.3.1.41
   H+ + Malonyl-[acyl-carrier protein] + Cis-tetradec-7-enoyl-[acyl-carrier protein] (n-C14:1) => 3-oxo-cis-palm-9-eoyl-[acyl-carrier protein] + Acyl carrier protein + CO2  (cytosol)
   Genes: WP_027276874.1 or WP_027277228.1 or WP_027278786.1

35. 3-oxoacyl-[acyl-carrier-protein] reductase (n-C16:1), EC 1.1.1.100
   3-oxo-cis-palm-9-eoyl-[acyl-carrier protein] + H+ + NADPH => (R)-3-hydroxy-cis-palm-9-eoyl-[acyl-carrier protein] + NADP+  (cytosol)
   Genes: WP_027276568.1 or WP_027276714.1 or WP_027276872.1 or WP_027278669.1 or WP_027278716.1 or WP_027278814.1

36. 3-hydroxyacyl-[acyl-carrier-protein] dehydratase (n-C16:1), EC 4.2.1.61
   (R)-3-hydroxy-cis-palm-9-eoyl-[acyl-carrier protein] => H2O + Trans-3-cis-9-palmitoleoyl-[acyl-carrier protein]  (cytosol)
   Genes: WP_027277437.1 or WP_027277776.1 or WP_027278787.1

37. Enoyl-[acyl-carrier-protein] reductase (NADH) (n-C16:1), EC 1.3.1.9
   H+ + NADH + Trans-3-cis-9-palmitoleoyl-[acyl-carrier protein] => Cis-hexadec-9-enoyl-[acyl-carrier protein] (n-C16:1) + NAD+  (cytosol)
   Genes: WP_027276839.1 or WP_027278785.1 or WP_027279412.1

38. 3-oxoacyl-[acyl-carrier-protein] synthase (n-C18:1), EC 2.3.1.179
   H+ + Cis-hexadec-9-enoyl-[acyl-carrier protein] (n-C16:1) + Malonyl-[acyl-carrier protein] => 3-oxo-cis-vacc-11-enoyl-[acyl-carrier protein] + Acyl carrier protein + CO2  (cytosol)
   Genes: WP_027276874.1 or WP_027277228.1 or WP_027278786.1

39. 3-oxoacyl-[acyl-carrier-protein] reductase (n-C18:1), EC 1.1.1.100
   3-oxo-cis-vacc-11-enoyl-[acyl-carrier protein] + H+ + NADPH => (R)-3-hydroxy-cis-vacc-11-enoyl-[acyl-carrier protein] + NADP+  (cytosol)
   Genes: WP_027276568.1 or WP_027276714.1 or WP_027276872.1 or WP_027278669.1 or WP_027278716.1 or WP_027278814.1

40. 3-hydroxyacyl-[acyl-carrier-protein] dehydratase (n-C18:1), EC 4.2.1.61
   (R)-3-hydroxy-cis-vacc-11-enoyl-[acyl-carrier protein] => H2O + Trans-3-cis-11-vacceoyl-[acyl-carrier protein]  (cytosol)
   Genes: WP_027277437.1 or WP_027277776.1 or WP_027278787.1

41. Enoyl-[acyl-carrier-protein] reductase (NADH) (n-C18:1), EC 1.3.1.9
   H+ + NADH + Trans-3-cis-11-vacceoyl-[acyl-carrier protein] => NAD+ + Cis-octadec-11-enoyl-[acyl-carrier protein] (n-C18:1)  (cytosol)
   Genes: WP_027276839.1 or WP_027278785.1 or WP_027279412.1

42. Enoyl-[acyl-carrier-protein] reductase (NADPH) (n-C18:1), EC 1.3.1.10
   H+ + NADPH + Trans-3-cis-11-vacceoyl-[acyl-carrier protein] => NADP+ + Cis-octadec-11-enoyl-[acyl-carrier protein] (n-C18:1)  (cytosol)
   Genes: WP_027278785.1 or WP_027279412.1

43. Acyl-[acyl-carrier-protein] synthetase  (n-C18:0), EC 6.2.1.20
   Acyl carrier protein + ATP + Octadecanoate (n-C18:0) => AMP + Octadecanoyl-ACP (n-C18:0ACP) + Diphosphate  (cytosol)

44. Acyl-[acyl-carrier-protein] synthetase  (n-C12:0), EC 6.2.1.
   Acyl carrier protein + ATP + Dodecanoate (n-C12:0) => AMP + Dodecanoyl-ACP (n-C12:0ACP) + Diphosphate  (cytosol)

45. Acyl-[acyl-carrier-protein] synthetase  (n-C10:0), EC 6.2.1.20
   Acyl carrier protein + ATP + Decanoate (n-C10:0) => AMP + Decanoyl-ACP (n-C10:0ACP) + Diphosphate  (cytosol)

46. Acyl-[acyl-carrier-protein] synthetase  (n-C8:0), EC 6.2.1.
   Acyl carrier protein + ATP + Octanoate (n-C8:0) => AMP + Octanoyl-ACP (n-C8:0ACP) + Diphosphate  (cytosol)

47. Enoyl-[acyl-carrier-protein] reductase (NADPH) (n-C16:1), EC 1.3.1.10
   H+ + NADPH + Trans-3-cis-9-palmitoleoyl-[acyl-carrier protein] => Cis-hexadec-9-enoyl-[acyl-carrier protein] (n-C16:1) + NADP+  (cytosol)
   Genes: WP_027278785.1 or WP_027279412.1

48. Enoyl-[acyl-carrier-protein] reductase (NADPH) (n-C16:0), EC 1.3.1.10
   H+ + NADPH + Trans-Hexadec-2-enoyl-[acyl-carrier protein] => NADP+ + Palmitoyl-ACP (n-C16:0ACP)  (cytosol)
   Genes: WP_027278785.1 or WP_027279412.1

49. Enoyl-[acyl-carrier-protein] reductase (NADPH) (n-C14:0), EC 2.3.1.86
   H+ + NADPH + Trans-Tetradec-2-enoyl-[acyl-carrier protein] => Myristoyl-ACP (n-C14:0ACP) + NADP+  (cytosol)
   Genes: WP_027278785.1 or WP_027279412.1

50. Enoyl-[acyl-carrier-protein] reductase (NADPH) (n-C12:0), EC 2.3.1.86
   H+ + NADPH + Trans-Dodec-2-enoyl-[acyl-carrier protein] => Dodecanoyl-ACP (n-C12:0ACP) + NADP+  (cytosol)
   Genes: WP_027278785.1 or WP_027279412.1

51. Enoyl-[acyl-carrier-protein] reductase (NADPH) (n-C10:0), EC 2.3.1.86
   H+ + NADPH + Trans-Dec-2-enoyl-[acyl-carrier protein] => Decanoyl-ACP (n-C10:0ACP) + NADP+  (cytosol)
   Genes: WP_027278785.1 or WP_027279412.1

52. Trans-2-decenoyl-ACP isomerase
   Trans-Dec-2-enoyl-[acyl-carrier protein] <=> Cis-dec-3-enoyl-[acyl-carrier protein] (n-C10:1)  (cytosol)
   Genes: WP_027277437.1 or WP_027278787.1

53. 3-oxoacyl-[acyl-carrier-protein] synthase (n-C12:1), EC 2.3.1.41
   Cis-dec-3-enoyl-[acyl-carrier protein] (n-C10:1) + H+ + Malonyl-[acyl-carrier protein] => 3-oxo-cis-dodec-5-enoyl-[acyl-carrier protein] + Acyl carrier protein + CO2  (cytosol)
   Genes: WP_027276874.1 or WP_027277228.1 or WP_027278786.1

54. 3-oxoacyl-[acyl-carrier-protein] reductase (n-C12:1), EC 1.1.1.100
   3-oxo-cis-dodec-5-enoyl-[acyl-carrier protein] + H+ + NADPH => (R)-3-hydroxy-cis-dodec-5-enoyl-[acyl-carrier protein] + NADP+  (cytosol)
   Genes: WP_027276568.1 or WP_027276714.1 or WP_027276872.1 or WP_027278669.1 or WP_027278716.1 or WP_027278814.1

55. 3-hydroxyacyl-[acyl-carrier-protein] dehydratase (n-C12:1), EC 4.2.1.61
   (R)-3-hydroxy-cis-dodec-5-enoyl-[acyl-carrier protein] => H2O + Trans-3-cis-5-dodecenoyl-[acyl-carrier protein]  (cytosol)
   Genes: WP_027277437.1 or WP_027277776.1 or WP_027278787.1

56. Enoyl-[acyl-carrier-protein] reductase (NADH) (n-C12:1), EC 1.3.1.9
   H+ + NADH + Trans-3-cis-5-dodecenoyl-[acyl-carrier protein] => Cis-dodec-5-enoyl-[acyl-carrier protein] (n-C12:1) + NAD+  (cytosol)
   Genes: WP_027276839.1 or WP_027278785.1 or WP_027279412.1

57. 3-oxoacyl-[acyl-carrier-protein] synthase (n-C14:1), EC 2.3.1.41
   Cis-dodec-5-enoyl-[acyl-carrier protein] (n-C12:1) + H+ + Malonyl-[acyl-carrier protein] => 3-oxo-cis-myristol-7-eoyl-[acyl-carrier protein] + Acyl carrier protein + CO2  (cytosol)
   Genes: WP_027276874.1 or WP_027277228.1 or WP_027278786.1

58. 3-oxoacyl-[acyl-carrier-protein] reductase (n-C14:1), EC 1.1.1.100
   3-oxo-cis-myristol-7-eoyl-[acyl-carrier protein] + H+ + NADPH => (R)-3-hydroxy-cis-myristol-7-eoyl-[acyl-carrier protein] + NADP+  (cytosol)
   Genes: WP_027276568.1 or WP_027276714.1 or WP_027276872.1 or WP_027278669.1 or WP_027278716.1 or WP_027278814.1

59. 3-hydroxyacyl-[acyl-carrier-protein] dehydratase (n-C14:1), EC 4.2.1.61
   (R)-3-hydroxy-cis-myristol-7-eoyl-[acyl-carrier protein] => H2O + Trans-3-cis-7-myristoleoyl-[acyl-carrier protein]  (cytosol)
   Genes: WP_027277437.1 or WP_027277776.1 or WP_027278787.1

60. Enoyl-[acyl-carrier-protein] reductase (NADH) (n-C14:1), EC 1.3.1.9
   H+ + NADH + Trans-3-cis-7-myristoleoyl-[acyl-carrier protein] => NAD+ + Cis-tetradec-7-enoyl-[acyl-carrier protein] (n-C14:1)  (cytosol)
   Genes: WP_027276839.1 or WP_027278785.1 or WP_027279412.1

61. Enoyl-[acyl-carrier-protein] reductase (NADPH) (n-C14:1), EC 1.3.1.10
   H+ + NADPH + Trans-3-cis-7-myristoleoyl-[acyl-carrier protein] => NADP+ + Cis-tetradec-7-enoyl-[acyl-carrier protein] (n-C14:1)  (cytosol)
   Genes: WP_027278785.1 or WP_027279412.1

62. Enoyl-[acyl-carrier-protein] reductase (NADPH) (n-C12:1), EC 1.3.1.10
   H+ + NADPH + Trans-3-cis-5-dodecenoyl-[acyl-carrier protein] => Cis-dodec-5-enoyl-[acyl-carrier protein] (n-C12:1) + NADP+  (cytosol)
   Genes: WP_027278785.1 or WP_027279412.1

63. Enoyl-[acyl-carrier-protein] reductase (NADPH) (n-C8:0), EC 2.3.1.86
   H+ + NADPH + Trans-Oct-2-enoyl-[acyl-carrier protein] => NADP+ + Octanoyl-ACP (n-C8:0ACP)  (cytosol)
   Genes: WP_027278785.1 or WP_027279412.1

64. Enoyl-[acyl-carrier-protein] reductase (NADPH) (n-C6:0), EC 2.3.1.86
   H+ + NADPH + Trans-Hex-2-enoyl-[acyl-carrier protein] => Hexanoyl-ACP (n-C6:0ACP) + NADP+  (cytosol)
   Genes: WP_027278785.1 or WP_027279412.1

65. Enoyl-[acyl-carrier-protein] reductase (NADPH) (n-C4:0), EC 2.3.1.86
   But-2-enoyl-[acyl-carrier protein] + H+ + NADPH => Butyryl-ACP (n-C4:0ACP) + NADP+  (cytosol)
   Genes: WP_027278785.1 or WP_027279412.1

66. D-alanine-D-alanine ligase (reversible), EC 6.3.2.4
   2 D-Alanine + ATP <=> ADP + D-Alanyl-D-alanine + H+ + Phosphate  (cytosol)
   Genes: WP_027277718.1

67. UDP-N-acetylmuramoyl-L-alanyl-D-glutamyl-meso-2,6-diaminopimeloyl-D-alanyl-D-alanine synthetase, EC 6.3.2.10
   D-Alanyl-D-alanine + ATP + UDP-N-acetylmuramoyl-L-alanyl-D-gamma-glutamyl-meso-2,6-diaminopimelate => ADP + H+ + Phosphate + UDP-N-acetylmuramoyl-L-alanyl-D-glutamyl-meso-2,6-diaminopimeloyl-D-alanyl-D-alanine  (cytosol)
   Genes: WP_027277728.1

68. Phospho-N-acetylmuramoyl-pentapeptide-transferase (meso-2,6-diaminopimelate), EC 2.7.8.13
   Undecaprenyl phosphate + UDP-N-acetylmuramoyl-L-alanyl-D-glutamyl-meso-2,6-diaminopimeloyl-D-alanyl-D-alanine => Undecaprenyl-diphospho-N-acetylmuramoyl-L-alanyl-D-glutamyl-meso-2,6-diaminopimeloyl-D-alanyl-D-alanine + UMP  (cytosol)
   Genes: WP_027277727.1

69. UDP-N-acetylglucosamine-N-acetylmuramyl-(pentapeptide)pyrophosphoryl-undecaprenol N-acetylglucosamine transferase, EC 2.4.1.227
   UDP-N-acetyl-D-glucosamine + Undecaprenyl-diphospho-N-acetylmuramoyl-L-alanyl-D-glutamyl-meso-2,6-diaminopimeloyl-D-alanyl-D-alanine => H+ + Undecaprenyl-diphospho-N-acetylmuramoyl-(N-acetylglucosamine)-L-ala-D-glu-meso-2,6-diaminopimeloyl-D-ala-D-ala + UDP  (cytosol)
   Genes: WP_027277724.1

70. Ethanolamine ammonia-lyase, EC 4.3.1.7
   Ethanolamine => Acetaldehyde + Ammonium  (cytosol)
   Genes: WP_027277922.1 and WP_027277924.1

71. Fatty-acid-CoA ligase (decanoate transport via vectoral Co-A coupling)
   ATP [cytosol] + CoA [cytosol] + Decanoate (n-C10:0) [periplasm] + H+ [periplasm] => AMP [cytosol] + Decanoyl-CoA (n-C10:0CoA) [cytosol] + H+ [cytosol] + Diphosphate [cytosol]
   Genes: WP_027276340.1 or WP_027276405.1 or WP_027277941.1 or WP_027278762.1 or WP_027279063.1 or WP_027279104.1 or WP_037268228.1

72. Fatty-acid-CoA thioesterase (decanoate), EC 3.1.2.2
   Decanoyl-CoA (n-C10:0CoA) + H2O => CoA + Decanoate (n-C10:0) + H+  (cytosol)
   Genes: WP_027278917.1

73. Fatty-acid-CoA ligase (dodecanoate transport via vectoral Co-A coupling)
   ATP [cytosol] + CoA [cytosol] + Dodecanoate (n-C12:0) [periplasm] + H+ [periplasm] => AMP [cytosol] + Dodecanoyl-CoA (n-C12:0CoA) [cytosol] + H+ [cytosol] + Diphosphate [cytosol]
   Genes: WP_027276340.1 or WP_027276405.1 or WP_027277941.1 or WP_027278762.1 or WP_027279063.1 or WP_027279104.1 or WP_037268228.1

74. Fatty-acid-CoA thioesterase (dodecanoate), EC 3.1.2.2
   Dodecanoyl-CoA (n-C12:0CoA) + H2O => CoA + Dodecanoate (n-C12:0) + H+  (cytosol)
   Genes: WP_027278917.1

75. Fatty-acid-CoA ligase (tetradecanoate transport via vectoral Co-A coupling)
   ATP [cytosol] + CoA [cytosol] + H+ [periplasm] + Tetradecanoate (n-C14:0) [periplasm] => AMP [cytosol] + H+ [cytosol] + Diphosphate [cytosol] + Tetradecanoyl-CoA (n-C14:0CoA) [cytosol]
   Genes: WP_027276340.1 or WP_027276405.1 or WP_027277941.1 or WP_027278762.1 or WP_027279063.1 or WP_027279104.1 or WP_037268228.1

76. Fatty-acid-CoA thioesterase (tetradecanoate), EC 3.1.2.2
   H2O + Tetradecanoyl-CoA (n-C14:0CoA) => CoA + H+ + Tetradecanoate (n-C14:0)  (cytosol)
   Genes: WP_027278917.1

77. Fatty-acid-CoA ligase (tetradecenoate transport via vectoral Co-A coupling)
   ATP [cytosol] + CoA [cytosol] + H+ [periplasm] + Tetradecenoate (n-C14:1) [periplasm] => AMP [cytosol] + H+ [cytosol] + Diphosphate [cytosol] + Tetradecenoyl-CoA (n-C14:1CoA) [cytosol]
   Genes: WP_027276340.1 or WP_027276405.1 or WP_027277941.1 or WP_027278762.1 or WP_037268228.1

78. Fatty-acid-CoA thioesterase (tetradecenoate)
   H2O + Tetradecenoyl-CoA (n-C14:1CoA) => CoA + H+ + Tetradecenoate (n-C14:1)  (cytosol)
   Genes: WP_027278917.1

79. Fatty-acid-CoA ligase (hexadecanoate transport via vectoral Co-A coupling)
   ATP [cytosol] + CoA [cytosol] + H+ [periplasm] + Hexadecanoate (n-C16:0) [periplasm] => AMP [cytosol] + H+ [cytosol] + Palmitoyl-CoA (n-C16:0CoA) [cytosol] + Diphosphate [cytosol]
   Genes: WP_027276340.1 or WP_027276405.1 or WP_027277941.1 or WP_027278762.1 or WP_027279063.1 or WP_027279104.1 or WP_037268228.1

80. Fatty-acid-CoA thioesterase (hexadecanoate), EC 3.1.2.22
   H2O + Palmitoyl-CoA (n-C16:0CoA) => CoA + H+ + Hexadecanoate (n-C16:0)  (cytosol)
   Genes: WP_027278917.1

81. Fatty-acid-CoA ligase (hexadecenoate transport via vectoral Co-A coupling)
   ATP [cytosol] + CoA [cytosol] + H+ [periplasm] + Hexadecenoate (n-C16:1) [periplasm] => AMP [cytosol] + H+ [cytosol] + Hexadecenoyl-CoA (n-C16:1CoA) [cytosol] + Diphosphate [cytosol]
   Genes: WP_027276340.1 or WP_027276405.1 or WP_027277941.1 or WP_027278762.1 or WP_037268228.1

82. Fatty-acid-CoA thioesterase (hexadecenoate)
   H2O + Hexadecenoyl-CoA (n-C16:1CoA) => CoA + H+ + Hexadecenoate (n-C16:1)  (cytosol)
   Genes: WP_027278917.1

83. Fatty-acid-CoA ligase (octadecanoate transport via vectoral Co-A coupling)
   ATP [cytosol] + CoA [cytosol] + H+ [periplasm] + Octadecanoate (n-C18:0) [periplasm] => AMP [cytosol] + H+ [cytosol] + Diphosphate [cytosol] + Stearoyl-CoA (n-C18:0CoA) [cytosol]
   Genes: WP_027276340.1 or WP_027276405.1 or WP_027277941.1 or WP_027278762.1 or WP_037268228.1

84. Fatty-acid-CoA thioesterase (octadecanoate), EC 3.1.2.2
   H2O + Stearoyl-CoA (n-C18:0CoA) => CoA + H+ + Octadecanoate (n-C18:0)  (cytosol)
   Genes: WP_027278917.1

85. Fatty-acid-CoA ligase (octadecenoate transport via vectoral Co-A coupling)
   ATP [cytosol] + CoA [cytosol] + H+ [periplasm] + Octadecenoate (n-C18:1) [periplasm] => AMP [cytosol] + H+ [cytosol] + Octadecenoyl-CoA (n-C18:1CoA) [cytosol] + Diphosphate [cytosol]
   Genes: WP_027276340.1 or WP_027276405.1 or WP_027277941.1 or WP_027278762.1 or WP_037268228.1

86. Fatty-acid-CoA thioesterase (octadecenoate)
   H2O + Octadecenoyl-CoA (n-C18:1CoA) => CoA + H+ + Octadecenoate (n-C18:1)  (cytosol)
   Genes: WP_027278917.1

87. Fatty-acid-CoA ligase (hexanoate transport via vectoral Co-A coupling)
   ATP [cytosol] + CoA [cytosol] + H+ [periplasm] + Hexanoate (n-C6:0) [periplasm] => AMP [cytosol] + H+ [cytosol] + Hexanoyl-CoA (n-C6:0CoA) [cytosol] + Diphosphate [cytosol]
   Genes: WP_027276340.1 or WP_027276405.1 or WP_027277941.1 or WP_027278762.1 or WP_027279063.1 or WP_027279104.1 or WP_037268228.1

88. Fatty-acid-CoA thioesterase (hexanoate)
   H2O + Hexanoyl-CoA (n-C6:0CoA) => CoA + H+ + Hexanoate (n-C6:0)  (cytosol)
   Genes: WP_027278917.1

89. Fatty-acid-CoA ligase (octanoate transport via vectoral Co-A coupling)
   ATP [cytosol] + CoA [cytosol] + H+ [periplasm] + Octanoate (n-C8:0) [periplasm] => AMP [cytosol] + H+ [cytosol] + Octanoyl-CoA (n-C8:0CoA) [cytosol] + Diphosphate [cytosol]
   Genes: WP_027276340.1 or WP_027276405.1 or WP_027277941.1 or WP_027278762.1 or WP_027279063.1 or WP_027279104.1 or WP_037268228.1

90. Fatty-acid-CoA thioesterase (octanoate)
   H2O + Octanoyl-CoA (n-C8:0CoA) => CoA + H+ + Octanoate (n-C8:0)  (cytosol)
   Genes: WP_027278917.1

91. Glucosamine-1-phosphate N-acetyltransferase, EC 2.3.1.157
   Acetyl-CoA + D-Glucosamine 1-phosphate => N-Acetyl-D-glucosamine 1-phosphate + CoA + H+  (cytosol)
   Genes: WP_027277288.1

92. UDP-N-acetylglucosamine diphosphorylase, EC 2.7.7.23
   N-Acetyl-D-glucosamine 1-phosphate + H+ + UTP => Diphosphate + UDP-N-acetyl-D-glucosamine  (cytosol)
   Genes: WP_027277288.1

93. UDP-N-acetylglucosamine 1-carboxyvinyltransferase, EC 2.5.1.7
   Phosphoenolpyruvate + UDP-N-acetyl-D-glucosamine => Phosphate + UDP-N-acetyl-3-O-(1-carboxyvinyl)-D-glucosamine  (cytosol)
   Genes: WP_027278264.1

94. UDP-N-acetylenolpyruvoylglucosamine reductase, EC 1.3.1.98
   H+ + NADPH + UDP-N-acetyl-3-O-(1-carboxyvinyl)-D-glucosamine => NADP+ + UDP-N-acetylmuramate  (cytosol)
   Genes: WP_027277721.1

95. UDP-N-acetylmuramoyl-L-alanine synthetase, EC 6.3.2.8
   L-Alanine + ATP + UDP-N-acetylmuramate => ADP + H+ + Phosphate + UDP-N-acetylmuramoyl-L-alanine  (cytosol)
   Genes: WP_027277723.1

96. UDP-N-acetylmuramoyl-L-alanyl-D-glutamate synthetase, EC 6.3.2.9
   ATP + D-Glutamate + UDP-N-acetylmuramoyl-L-alanine => ADP + H+ + Phosphate + UDP-N-acetylmuramoyl-L-alanyl-D-glutamate  (cytosol)
   Genes: WP_027277726.1

97. UDP-N-acetylmuramoyl-L-alanyl-D-glutamyl-meso-2,6-diaminopimelate synthetase, EC 6.3.2.13
   Meso-2,6-Diaminoheptanedioate + ATP + UDP-N-acetylmuramoyl-L-alanyl-D-glutamate => ADP + H+ + Phosphate + UDP-N-acetylmuramoyl-L-alanyl-D-gamma-glutamyl-meso-2,6-diaminopimelate  (cytosol)
   Genes: WP_027277729.1

98. Alpha-D-glucose cytidylyltransferase, EC 2.7.7.33
   CTP + D-Glucose 1-phosphate + H+ <=> Diphosphate + CDP-glucose  (cytosol)
   Genes: WP_027278321.1

99. CDP glucose 4 6 dehydratase, EC 4.2.1.45
   CDP-glucose => H2O + CDP-4-dehydro-6-deoxy-D-glucose  (cytosol)

100. CDP 4 dehydro 6 deoxyglucose reductase
   H+ + NADH + CDP-4-dehydro-6-deoxy-D-glucose => H2O + NAD+ + CDP-4-dehydro-3-6-dideoxy-D-glucose  (cytosol)

101. CDP abequose synthase
   H+ + NADH + CDP-4-dehydro-3-6-dideoxy-D-glucose => NAD+ + CDP-abequose  (cytosol)

102. Glucose-1-phosphate thymidylyltransferase, EC 2.7.7.24
   DTTP + D-Glucose 1-phosphate + H+ => DTDPglucose + Diphosphate  (cytosol)
   Genes: WP_027278321.1 or WP_037267877.1

103. DTDPglucose 4,6-dehydratase, EC 4.2.1.46
   DTDPglucose => DTDP-4-dehydro-6-deoxy-D-glucose + H2O  (cytosol)
   Genes: WP_080674776.1 or WP_080674905.1

104. DTDP-4-dehydrorhamnose 3,5-epimerase, EC 5.1.3.13
   DTDP-4-dehydro-6-deoxy-D-glucose => DTDP-4-dehydro-6-deoxy-L-mannose  (cytosol)
   Genes: WP_027278324.1

105. DTDP-4-dehydrorhamnose reductase, EC 1.1.1.133
   DTDP-4-dehydro-6-deoxy-L-mannose + H+ + NADPH => DTDP-L-rhamnose + NADP+  (cytosol)

106. UTP-glucose-1-phosphate uridylyltransferase (irreversible), EC 2.7.7.9
   D-Glucose 1-phosphate + H+ + UTP => Diphosphate + UDPglucose  (cytosol)
   Genes: WP_027278599.1

107. UDPglucose 6-dehydrogenase, EC 1.1.1.22
   H2O + 2 NAD+ + UDPglucose => 3 H+ + 2 NADH + UDP-D-glucuronate  (cytosol)
   Genes: WP_027276351.1

108. Glutamine-fructose-6-phosphate transaminase, EC 2.6.1.16
   D-Fructose 6-phosphate + L-Glutamine => D-Glucosamine 6-phosphate + L-Glutamate  (cytosol)
   Genes: WP_027277287.1

109. Phosphoglucosamine mutase, EC 5.4.2.10
   D-Glucosamine 1-phosphate <=> D-Glucosamine 6-phosphate  (cytosol)
   Genes: WP_027276378.1 or WP_027279500.1

110. Glutamate racemase, EC 5.1.1.3
   D-Glutamate <=> L-Glutamate  (cytosol)
   Genes: WP_027278000.1

111. Mannose-1-phosphate guanylyltransferase (GDP), EC 2.7.7.22
   GDP + H+ + D-Mannose 1-phosphate => GDP-D-mannose + Phosphate  (cytosol)
   Genes: WP_027276335.1

112. GDP-mannose mannosyl hydrolase
   GDP-D-mannose + H2O => GDP + H+ + D-Mannose  (cytosol)
   Genes: WP_027278194.1

113. Murein D,D-carboxypeptidase (murein5px4p) (periplasm), EC 3.4.16.4
   H2O + Two disacharide linked murein units, pentapeptide crosslinked tetrapeptide (A2pm->D-ala) (middle of chain) => D-Alanine + Two disacharide linked murein units, tetrapeptide corsslinked tetrapeptide (A2pm->D-ala) (middle of chain)  (extracellular space)
   Genes: WP_080674736.1

114. Murein D,D-carboxypeptidase (murein5px4px4p) (periplasm), EC 3.4.16.4
   H2O + Three disacharide linked murein units (pentapeptide crosslinked tetrapeptide (A2pm->D-ala) tetrapeptide corsslinked tetrapeptide (A2pm->D-ala)) (middle of chain) => D-Alanine + Three disacharide linked murein units (tetrapeptide crosslinked tetrapeptide (A2pm->D-ala) & tetrapeptide corsslinked tetrapeptide (A2pm->D-ala)) (middle of chain)  (extracellular space)
   Genes: WP_080674736.1

115. Murein D,D-carboxypeptidase (murein5p5p) (periplasm), EC 3.4.16.4
   H2O + Two linked disacharide pentapeptide murein units (uncrosslinked, middle of chain) => D-Alanine + Two linked disacharide pentapeptide and tetrapeptide murein units (uncrosslinked, middle of chain)  (extracellular space)
   Genes: WP_080674736.1

116. Murein D,D-carboxypeptidase (murein5p4p) (periplasm), EC 3.4.16.4
   H2O + Two linked disacharide pentapeptide and tetrapeptide murein units (uncrosslinked, middle of chain) => D-Alanine + Two linked disacharide tetrapeptide murein units (uncrosslinked, middle of chain)  (extracellular space)
   Genes: WP_080674736.1

117. Murein D,D-carboxypeptidase (murein5p3p) (periplasm), EC 3.4.16.4
   H2O + Two linked disacharide pentapeptide and tripeptide murein units (uncrosslinked, middle of chain) => D-Alanine + Two linked disacharide tetrapeptide and tripeptide murein units (uncrosslinked, middle of chain)  (extracellular space)
   Genes: WP_080674736.1

118. Myo-inositol 1-phosphatase, EC 3.1.3.25
   H2O + 1D-myo-Inositol 1-phosphate => Myo-Inositol + Phosphate  (cytosol)
   Genes: WP_027279359.1

119. O-antigen Acetyl-Transferase
   Acetyl-CoA + Undecaprenyl diphosphate galactose-rhamnose-mannose-abequose => CoA + Undecaprenyl diphosphate galactose-rhamnose-mannose-abequose-acetyl  (cytosol)

120. Undecaprenyl-diphosphatase
   H2O + Undecaprenyl diphosphate => H+ + Phosphate + Undecaprenyl phosphate  (cytosol)
   Genes: WP_027279003.1

121. Undecaprenyl phosphate 4-amino-4-deoxy L-arabinose synthase
   Undecaprenyl phosphate + Uridine 5''-diphospho-{beta}-4-deoxy-4-amino-L-arabinose => Undecaprenyl phosphate-4-amino-4-deoxy-L-arabinose + UDP  (cytosol)
   Genes: WP_027277368.1 or WP_027278481.1